Cell Envelope Biosynthesis in Nonomuraea pusilla DSM 43357
Subsystem of EMBL GEMs Nonomuraea pusilla DSM 43357, a genome-scale metabolic model of Nonomuraea pusilla DSM 43357. It holds 109 reactions and 51 genes.
The model file names no subsystems; reactions are grouped by the subsystem or pathway that their identifiers have in BiGG, VMH, KEGG or MetaCyc, so a group may be only a fragment of its pathway.

1. 3-oxoacyl-[acyl-carrier-protein] reductase (n-C4:0), EC 1.1.1.100
   Acetoacetyl-ACP + H+ + Nicotinamide adenine dinucleotide phosphate - reduced ⇌ (3R)-3-Hydroxyacyl-[acyl-carrier protein] + Nicotinamide adenine dinucleotide phosphate  (cytosol)
   Genes: WP_055501920.1 or WP_055506329.1 or WP_091100954.1 or WP_091102238.1 or WP_091103200.1

2. 3-hydroxyacyl-[acyl-carrier-protein] dehydratase (n-C4:0), EC 4.2.1.58
   (3R)-3-Hydroxyacyl-[acyl-carrier protein] → But-2-enoyl-[acyl-carrier protein] + H2O  (cytosol)
   Genes: WP_055510068.1

3. Enoyl-[acyl-carrier-protein] reductase (NADH) (n-C4:0), EC 2.3.1.-
   But-2-enoyl-[acyl-carrier protein] + H+ + Nicotinamide adenine dinucleotide - reduced → Butyryl-ACP (n-C4:0ACP) + Nicotinamide adenine dinucleotide  (cytosol)
   Genes: WP_055506723.1

4. 3-oxoacyl-[acyl-carrier-protein] synthase (n-C6:0), EC 2.3.1.86
   Butyryl-ACP (n-C4:0ACP) + H+ + Malonyl-[acyl-carrier protein] → 3-Oxohexanoyl-[acyl-carrier protein] + Acyl carrier protein + CO2  (cytosol)
   Genes: WP_055506112.1 or WP_091097480.1

5. 3-oxoacyl-[acyl-carrier-protein] reductase (n-C6:0), EC 2.3.1.86
   3-Oxohexanoyl-[acyl-carrier protein] + H+ + Nicotinamide adenine dinucleotide phosphate - reduced ⇌ (R)-3-Hydroxyhexanoyl-[acyl-carrier protein] + Nicotinamide adenine dinucleotide phosphate  (cytosol)
   Genes: WP_055501920.1 or WP_055506329.1 or WP_091100954.1 or WP_091102238.1 or WP_091103200.1

6. 3-hydroxyacyl-[acyl-carrier-protein] dehydratase (n-C6:0), EC 4.2.1.59
   (R)-3-Hydroxyhexanoyl-[acyl-carrier protein] → H2O + Trans-Hex-2-enoyl-[acyl-carrier protein]  (cytosol)
   Genes: WP_055510068.1

7. Enoyl-[acyl-carrier-protein] reductase (NADH) (n-C6:0), EC 2.3.1.-
   H+ + Nicotinamide adenine dinucleotide - reduced + Trans-Hex-2-enoyl-[acyl-carrier protein] → Hexanoyl-ACP (n-C6:0ACP) + Nicotinamide adenine dinucleotide  (cytosol)
   Genes: WP_055506723.1

8. 3-oxoacyl-[acyl-carrier-protein] synthase (n-C8:0), EC 2.3.1.86
   H+ + Hexanoyl-ACP (n-C6:0ACP) + Malonyl-[acyl-carrier protein] → 3-Oxooctanoyl-[acyl-carrier protein] + Acyl carrier protein + CO2  (cytosol)
   Genes: WP_055506112.1 or WP_091097480.1

9. 3-oxoacyl-[acyl-carrier-protein] reductase (n-C8:0), EC 2.3.1.86
   3-Oxooctanoyl-[acyl-carrier protein] + H+ + Nicotinamide adenine dinucleotide phosphate - reduced ⇌ (R)-3-Hydroxyoctanoyl-[acyl-carrier protein] + Nicotinamide adenine dinucleotide phosphate  (cytosol)
   Genes: WP_055501920.1 or WP_055506329.1 or WP_091100954.1 or WP_091102238.1 or WP_091103200.1

10. 3-hydroxyacyl-[acyl-carrier-protein] dehydratase (n-C8:0), EC 4.2.1.59
   (R)-3-Hydroxyoctanoyl-[acyl-carrier protein] → H2O + Trans-Oct-2-enoyl-[acyl-carrier protein]  (cytosol)
   Genes: WP_055510068.1

11. Enoyl-[acyl-carrier-protein] reductase (NADH) (n-C8:0), EC 2.3.1.-
   H+ + Nicotinamide adenine dinucleotide - reduced + Trans-Oct-2-enoyl-[acyl-carrier protein] → Nicotinamide adenine dinucleotide + Octanoyl-ACP (n-C8:0ACP)  (cytosol)
   Genes: WP_055506723.1

12. 3-oxoacyl-[acyl-carrier-protein] synthase (n-C10:0), EC 2.3.1.86
   H+ + Malonyl-[acyl-carrier protein] + Octanoyl-ACP (n-C8:0ACP) → 3-Oxodecanoyl-[acyl-carrier protein] + Acyl carrier protein + CO2  (cytosol)
   Genes: WP_055506112.1 or WP_091097480.1

13. 3-oxoacyl-[acyl-carrier-protein] reductase (n-C10:0), EC 2.3.1.86
   3-Oxodecanoyl-[acyl-carrier protein] + H+ + Nicotinamide adenine dinucleotide phosphate - reduced ⇌ (R)-3-Hydroxydecanoyl-[acyl-carrier protein] + Nicotinamide adenine dinucleotide phosphate  (cytosol)
   Genes: WP_055501920.1 or WP_055506329.1 or WP_091100954.1 or WP_091102238.1 or WP_091103200.1

14. 3-hydroxyacyl-[acyl-carrier-protein] dehydratase (n-C10:0), EC 4.2.1.59
   (R)-3-Hydroxydecanoyl-[acyl-carrier protein] → H2O + Trans-Dec-2-enoyl-[acyl-carrier protein]  (cytosol)
   Genes: WP_055510068.1

15. Enoyl-[acyl-carrier-protein] reductase (NADH) (n-C10:0), EC 2.3.1.-
   H+ + Nicotinamide adenine dinucleotide - reduced + Trans-Dec-2-enoyl-[acyl-carrier protein] → Decanoyl-ACP (n-C10:0ACP) + Nicotinamide adenine dinucleotide  (cytosol)
   Genes: WP_055506723.1

16. 3-oxoacyl-[acyl-carrier-protein] synthase (n-C12:0), EC 2.3.1.86
   Decanoyl-ACP (n-C10:0ACP) + H+ + Malonyl-[acyl-carrier protein] → 3-Oxododecanoyl-[acyl-carrier protein] + Acyl carrier protein + CO2  (cytosol)
   Genes: WP_055506112.1 or WP_091097480.1

17. 3-oxoacyl-[acyl-carrier-protein] reductase (n-C12:0), EC 2.3.1.86
   3-Oxododecanoyl-[acyl-carrier protein] + H+ + Nicotinamide adenine dinucleotide phosphate - reduced ⇌ (R)-3-Hydroxydodecanoyl-[acyl-carrier protein] + Nicotinamide adenine dinucleotide phosphate  (cytosol)
   Genes: WP_055501920.1 or WP_055506329.1 or WP_091100954.1 or WP_091102238.1 or WP_091103200.1

18. 3-hydroxyacyl-[acyl-carrier-protein] dehydratase (n-C12:0), EC 4.2.1.59
   (R)-3-Hydroxydodecanoyl-[acyl-carrier protein] → H2O + Trans-Dodec-2-enoyl-[acyl-carrier protein]  (cytosol)
   Genes: WP_055510068.1

19. Enoyl-[acyl-carrier-protein] reductase (NADH) (n-C12:0), EC 2.3.1.-
   H+ + Nicotinamide adenine dinucleotide - reduced + Trans-Dodec-2-enoyl-[acyl-carrier protein] → Dodecanoyl-ACP (n-C12:0ACP) + Nicotinamide adenine dinucleotide  (cytosol)
   Genes: WP_055506723.1

20. 3-oxoacyl-[acyl-carrier-protein] synthase (n-C14:0), EC 2.3.1.86
   Dodecanoyl-ACP (n-C12:0ACP) + H+ + Malonyl-[acyl-carrier protein] → 3-Oxotetradecanoyl-[acyl-carrier protein] + Acyl carrier protein + CO2  (cytosol)
   Genes: WP_055506112.1 or WP_091097480.1

21. 3-oxoacyl-[acyl-carrier-protein] reductase (n-C14:0), EC 2.3.1.86
   3-Oxotetradecanoyl-[acyl-carrier protein] + H+ + Nicotinamide adenine dinucleotide phosphate - reduced ⇌ (R)-3-Hydroxytetradecanoyl-[acyl-carrier protein] + Nicotinamide adenine dinucleotide phosphate  (cytosol)
   Genes: WP_055501920.1 or WP_055506329.1 or WP_091100954.1 or WP_091102238.1 or WP_091103200.1

22. 3-hydroxyacyl-[acyl-carrier-protein] dehydratase (n-C14:0), EC 4.2.1.59
   (R)-3-Hydroxytetradecanoyl-[acyl-carrier protein] → H2O + Trans-Tetradec-2-enoyl-[acyl-carrier protein]  (cytosol)
   Genes: WP_055510068.1

23. Enoyl-[acyl-carrier-protein] reductase (NADH) (n-C14:0), EC 2.3.1.-
   H+ + Nicotinamide adenine dinucleotide - reduced + Trans-Tetradec-2-enoyl-[acyl-carrier protein] → Myristoyl-ACP (n-C14:0ACP) + Nicotinamide adenine dinucleotide  (cytosol)
   Genes: WP_055506723.1

24. 3-oxoacyl-[acyl-carrier-protein] synthase (n-C16:0), EC 2.3.1.86
   H+ + Malonyl-[acyl-carrier protein] + Myristoyl-ACP (n-C14:0ACP) → 3-Oxohexadecanoyl-[acyl-carrier protein] + Acyl carrier protein + CO2  (cytosol)
   Genes: WP_055506112.1 or WP_091097480.1

25. 3-oxoacyl-[acyl-carrier-protein] reductase (n-C16:0), EC 2.3.1.86
   3-Oxohexadecanoyl-[acyl-carrier protein] + H+ + Nicotinamide adenine dinucleotide phosphate - reduced ⇌ R-3-hydroxypalmitoyl-[acyl-carrier protein] + Nicotinamide adenine dinucleotide phosphate  (cytosol)
   Genes: WP_055501920.1 or WP_055506329.1 or WP_091100954.1 or WP_091102238.1 or WP_091103200.1

26. 3-hydroxyacyl-[acyl-carrier-protein] dehydratase (n-C16:0), EC 4.2.1.59
   R-3-hydroxypalmitoyl-[acyl-carrier protein] → H2O + Trans-Hexadec-2-enoyl-[acyl-carrier protein]  (cytosol)
   Genes: WP_055510068.1

27. Enoyl-[acyl-carrier-protein] reductase (NADH) (n-C16:0), EC 1.3.1.9
   H+ + Nicotinamide adenine dinucleotide - reduced + Trans-Hexadec-2-enoyl-[acyl-carrier protein] → Nicotinamide adenine dinucleotide + Palmitoyl-ACP (n-C16:0ACP)  (cytosol)
   Genes: WP_055506723.1

28. 3-oxoacyl-[acyl-carrier-protein] synthase (n-C18:0), EC 2.3.1.41
   H+ + Malonyl-[acyl-carrier protein] + Palmitoyl-ACP (n-C16:0ACP) → 3-Oxooctadecanoyl-[acyl-carrier protein] + Acyl carrier protein + CO2  (cytosol)
   Genes: WP_055506112.1 or WP_091097480.1

29. 3-oxoacyl-[acyl-carrier-protein] reductase (n-C18:0), EC 1.1.1.100
   3-Oxooctadecanoyl-[acyl-carrier protein] + H+ + Nicotinamide adenine dinucleotide phosphate - reduced ⇌ (R)-3-Hydroxyoctadecanoyl-[acyl-carrier protein] + Nicotinamide adenine dinucleotide phosphate  (cytosol)
   Genes: WP_055501920.1 or WP_055506329.1 or WP_091100954.1 or WP_091102238.1 or WP_091103200.1

30. 3-hydroxyacyl-[acyl-carrier-protein] dehydratase (n-C18:0), EC 4.2.1.61
   (R)-3-Hydroxyoctadecanoyl-[acyl-carrier protein] → H2O + Trans-octadec-2-enoyl-[acyl-carrier protein]  (cytosol)
   Genes: WP_055510068.1

31. Enoyl-[acyl-carrier-protein] reductase (NADH) (n-C18:0), EC 1.3.1.9
   H+ + Nicotinamide adenine dinucleotide - reduced + Trans-octadec-2-enoyl-[acyl-carrier protein] → Nicotinamide adenine dinucleotide + Octadecanoyl-ACP (n-C18:0ACP)  (cytosol)
   Genes: WP_055506723.1

32. Acyl-[acyl-carrier-protein] synthetase (n-C14:0), EC 6.2.1.20
   Acyl carrier protein + ATP + Tetradecanoate (n-C14:0) → AMP + Myristoyl-ACP (n-C14:0ACP) + Diphosphate  (cytosol)
   Genes: WP_091102240.1 or (WP_055506111.1 and WP_091102240.1)

33. Acyl-[acyl-carrier-protein] synthetase  (n-C14:1), EC 6.2.1.20
   Acyl carrier protein + ATP + Tetradecenoate (n-C14:1) → AMP + Diphosphate + Cis-tetradec-7-enoyl-[acyl-carrier protein] (n-C14:1)  (cytosol)
   Genes: WP_091102240.1 or (WP_055506111.1 and WP_091102240.1)

34. 3-oxoacyl-[acyl-carrier-protein] synthase (n-C16:1), EC 2.3.1.41
   H+ + Malonyl-[acyl-carrier protein] + Cis-tetradec-7-enoyl-[acyl-carrier protein] (n-C14:1) → 3-oxo-cis-palm-9-eoyl-[acyl-carrier protein] + Acyl carrier protein + CO2  (cytosol)
   Genes: WP_055506112.1 or WP_091097480.1

35. 3-oxoacyl-[acyl-carrier-protein] reductase (n-C16:1), EC 1.1.1.100
   3-oxo-cis-palm-9-eoyl-[acyl-carrier protein] + H+ + Nicotinamide adenine dinucleotide phosphate - reduced → (R)-3-hydroxy-cis-palm-9-eoyl-[acyl-carrier protein] + Nicotinamide adenine dinucleotide phosphate  (cytosol)
   Genes: WP_055501920.1 or WP_055506329.1 or WP_091100954.1 or WP_091102238.1 or WP_091103200.1

36. 3-hydroxyacyl-[acyl-carrier-protein] dehydratase (n-C16:1), EC 4.2.1.61
   (R)-3-hydroxy-cis-palm-9-eoyl-[acyl-carrier protein] → H2O + Trans-3-cis-9-palmitoleoyl-[acyl-carrier protein]  (cytosol)
   Genes: WP_055510068.1

37. Enoyl-[acyl-carrier-protein] reductase (NADH) (n-C16:1), EC 1.3.1.9
   H+ + Nicotinamide adenine dinucleotide - reduced + Trans-3-cis-9-palmitoleoyl-[acyl-carrier protein] → Cis-hexadec-9-enoyl-[acyl-carrier protein] (n-C16:1) + Nicotinamide adenine dinucleotide  (cytosol)
   Genes: WP_055506723.1

38. 3-oxoacyl-[acyl-carrier-protein] synthase (n-C18:1), EC 2.3.1.179
   H+ + Cis-hexadec-9-enoyl-[acyl-carrier protein] (n-C16:1) + Malonyl-[acyl-carrier protein] → 3-oxo-cis-vacc-11-enoyl-[acyl-carrier protein] + Acyl carrier protein + CO2  (cytosol)
   Genes: WP_055506112.1 or WP_091097480.1

39. 3-oxoacyl-[acyl-carrier-protein] reductase (n-C18:1), EC 1.1.1.100
   3-oxo-cis-vacc-11-enoyl-[acyl-carrier protein] + H+ + Nicotinamide adenine dinucleotide phosphate - reduced → (R)-3-hydroxy-cis-vacc-11-enoyl-[acyl-carrier protein] + Nicotinamide adenine dinucleotide phosphate  (cytosol)
   Genes: WP_055501920.1 or WP_055506329.1 or WP_091100954.1 or WP_091102238.1 or WP_091103200.1

40. 3-hydroxyacyl-[acyl-carrier-protein] dehydratase (n-C18:1), EC 4.2.1.61
   (R)-3-hydroxy-cis-vacc-11-enoyl-[acyl-carrier protein] → H2O + Trans-3-cis-11-vacceoyl-[acyl-carrier protein]  (cytosol)
   Genes: WP_055510068.1

41. Enoyl-[acyl-carrier-protein] reductase (NADH) (n-C18:1), EC 1.3.1.9
   H+ + Nicotinamide adenine dinucleotide - reduced + Trans-3-cis-11-vacceoyl-[acyl-carrier protein] → Nicotinamide adenine dinucleotide + Cis-octadec-11-enoyl-[acyl-carrier protein] (n-C18:1)  (cytosol)
   Genes: WP_055506723.1

42. Acyl-[acyl-carrier-protein] synthetase  (n-C16:0), EC 6.2.1.20
   Acyl carrier protein + ATP + Hexadecanoate (n-C16:0) → AMP + Palmitoyl-ACP (n-C16:0ACP) + Diphosphate  (cytosol)
   Genes: WP_091102240.1 or (WP_055506111.1 and WP_091102240.1)

43. Acyl-[acyl-carrier-protein] synthetase  (n-C16:1)
   Acyl carrier protein + ATP + Hexadecenoate (n-C16:1) → AMP + Cis-hexadec-9-enoyl-[acyl-carrier protein] (n-C16:1) + Diphosphate  (cytosol)
   Genes: WP_091102240.1 or (WP_055506111.1 and WP_091102240.1)

44. Acyl-[acyl-carrier-protein] synthetase  (n-C18:1)
   Acyl carrier protein + ATP + Octadecenoate (n-C18:1) → AMP + Cis-octadec-11-enoyl-[acyl-carrier protein] (n-C18:1) + Diphosphate  (cytosol)
   Genes: WP_091102240.1 or (WP_055506111.1 and WP_091102240.1)

45. Acyl-[acyl-carrier-protein] synthetase  (n-C18:0), EC 6.2.1.20
   Acyl carrier protein + ATP + Octadecanoate (n-C18:0) → AMP + Octadecanoyl-ACP (n-C18:0ACP) + Diphosphate  (cytosol)
   Genes: WP_091102240.1 or (WP_055506111.1 and WP_091102240.1)

46. Acyl-[acyl-carrier-protein] synthetase  (n-C12:0), EC 6.2.1.
   Acyl carrier protein + ATP + Dodecanoate (n-C12:0) → AMP + Dodecanoyl-ACP (n-C12:0ACP) + Diphosphate  (cytosol)
   Genes: WP_091102240.1 or (WP_055506111.1 and WP_091102240.1)

47. Acyl-[acyl-carrier-protein] synthetase  (n-C10:0), EC 6.2.1.20
   Acyl carrier protein + ATP + Decanoate (n-C10:0) → AMP + Decanoyl-ACP (n-C10:0ACP) + Diphosphate  (cytosol)
   Genes: WP_091102240.1 or (WP_055506111.1 and WP_091102240.1)

48. Acyl-[acyl-carrier-protein] synthetase  (n-C8:0), EC 6.2.1.
   Acyl carrier protein + ATP + Octanoate (n-C8:0) → AMP + Octanoyl-ACP (n-C8:0ACP) + Diphosphate  (cytosol)
   Genes: WP_091102240.1 or (WP_055506111.1 and WP_091102240.1)

49. Trans-2-decenoyl-ACP isomerase
   Trans-Dec-2-enoyl-[acyl-carrier protein] ⇌ Cis-dec-3-enoyl-[acyl-carrier protein] (n-C10:1)  (cytosol)
   Genes: WP_055510068.1

50. 3-oxoacyl-[acyl-carrier-protein] synthase (n-C12:1), EC 2.3.1.41
   Cis-dec-3-enoyl-[acyl-carrier protein] (n-C10:1) + H+ + Malonyl-[acyl-carrier protein] → 3-oxo-cis-dodec-5-enoyl-[acyl-carrier protein] + Acyl carrier protein + CO2  (cytosol)
   Genes: WP_055506112.1 or WP_091097480.1

51. 3-oxoacyl-[acyl-carrier-protein] reductase (n-C12:1), EC 1.1.1.100
   3-oxo-cis-dodec-5-enoyl-[acyl-carrier protein] + H+ + Nicotinamide adenine dinucleotide phosphate - reduced → (R)-3-hydroxy-cis-dodec-5-enoyl-[acyl-carrier protein] + Nicotinamide adenine dinucleotide phosphate  (cytosol)
   Genes: WP_055501920.1 or WP_055506329.1 or WP_091100954.1 or WP_091102238.1 or WP_091103200.1

52. 3-hydroxyacyl-[acyl-carrier-protein] dehydratase (n-C12:1), EC 4.2.1.61
   (R)-3-hydroxy-cis-dodec-5-enoyl-[acyl-carrier protein] → H2O + Trans-3-cis-5-dodecenoyl-[acyl-carrier protein]  (cytosol)
   Genes: WP_055510068.1

53. Enoyl-[acyl-carrier-protein] reductase (NADH) (n-C12:1), EC 1.3.1.9
   H+ + Nicotinamide adenine dinucleotide - reduced + Trans-3-cis-5-dodecenoyl-[acyl-carrier protein] → Cis-dodec-5-enoyl-[acyl-carrier protein] (n-C12:1) + Nicotinamide adenine dinucleotide  (cytosol)
   Genes: WP_055506723.1

54. 3-oxoacyl-[acyl-carrier-protein] synthase (n-C14:1), EC 2.3.1.41
   Cis-dodec-5-enoyl-[acyl-carrier protein] (n-C12:1) + H+ + Malonyl-[acyl-carrier protein] → 3-oxo-cis-myristol-7-eoyl-[acyl-carrier protein] + Acyl carrier protein + CO2  (cytosol)
   Genes: WP_055506112.1 or WP_091097480.1

55. 3-oxoacyl-[acyl-carrier-protein] reductase (n-C14:1), EC 1.1.1.100
   3-oxo-cis-myristol-7-eoyl-[acyl-carrier protein] + H+ + Nicotinamide adenine dinucleotide phosphate - reduced → (R)-3-hydroxy-cis-myristol-7-eoyl-[acyl-carrier protein] + Nicotinamide adenine dinucleotide phosphate  (cytosol)
   Genes: WP_055501920.1 or WP_055506329.1 or WP_091100954.1 or WP_091102238.1 or WP_091103200.1

56. 3-hydroxyacyl-[acyl-carrier-protein] dehydratase (n-C14:1), EC 4.2.1.61
   (R)-3-hydroxy-cis-myristol-7-eoyl-[acyl-carrier protein] → H2O + Trans-3-cis-7-myristoleoyl-[acyl-carrier protein]  (cytosol)
   Genes: WP_055510068.1

57. Enoyl-[acyl-carrier-protein] reductase (NADH) (n-C14:1), EC 1.3.1.9
   H+ + Nicotinamide adenine dinucleotide - reduced + Trans-3-cis-7-myristoleoyl-[acyl-carrier protein] → Nicotinamide adenine dinucleotide + Cis-tetradec-7-enoyl-[acyl-carrier protein] (n-C14:1)  (cytosol)
   Genes: WP_055506723.1

58. D-alanine-D-alanine ligase (reversible), EC 6.3.2.4
   2 D-Alanine + ATP ⇌ ADP + D-Alanyl-D-alanine + H+ + Phosphate  (cytosol)
   Genes: WP_091103923.1 or WP_091104592.1

59. UDP-N-acetylmuramoyl-L-alanyl-D-glutamyl-meso-2,6-diaminopimeloyl-D-alanyl-D-alanine synthetase, EC 6.3.2.10
   D-Alanyl-D-alanine + ATP + UDP-N-acetylmuramoyl-L-alanyl-D-gamma-glutamyl-meso-2,6-diaminopimelate → ADP + H+ + Phosphate + UDP-N-acetylmuramoyl-L-alanyl-D-glutamyl-meso-2,6-diaminopimeloyl-D-alanyl-D-alanine  (cytosol)
   Genes: WP_055503082.1

60. Phospho-N-acetylmuramoyl-pentapeptide-transferase (meso-2,6-diaminopimelate), EC 2.7.8.13
   Undecaprenyl phosphate + UDP-N-acetylmuramoyl-L-alanyl-D-glutamyl-meso-2,6-diaminopimeloyl-D-alanyl-D-alanine → Undecaprenyl-diphospho-N-acetylmuramoyl-L-alanyl-D-glutamyl-meso-2,6-diaminopimeloyl-D-alanyl-D-alanine + UMP  (cytosol)
   Genes: WP_055503081.1

61. UDP-N-acetylglucosamine-N-acetylmuramyl-(pentapeptide)pyrophosphoryl-undecaprenol N-acetylglucosamine transferase, EC 2.4.1.227
   UDP-N-acetyl-D-glucosamine + Undecaprenyl-diphospho-N-acetylmuramoyl-L-alanyl-D-glutamyl-meso-2,6-diaminopimeloyl-D-alanyl-D-alanine → H+ + Undecaprenyl-diphospho-N-acetylmuramoyl-(N-acetylglucosamine)-L-ala-D-glu-meso-2,6-diaminopimeloyl-D-ala-D-ala + UDP  (cytosol)
   Genes: WP_055503078.1

62. Ethanolamine ammonia-lyase, EC 4.3.1.7
   Ethanolamine → Acetaldehyde + Ammonium  (cytosol)

63. Fatty-acid-CoA ligase (decanoate transport via vectoral Co-A coupling)
   ATP [cytosol] + Coenzyme A [cytosol] + Decanoate (n-C10:0) [periplasm] + H+ [periplasm] → AMP [cytosol] + Decanoyl-CoA (n-C10:0CoA) [cytosol] + H+ [cytosol] + Diphosphate [cytosol]
   Genes: WP_091097412.1 or WP_091098668.1 or WP_091098947.1 or WP_091100857.1 or WP_091101529.1 or WP_091103352.1 or WP_091104258.1

64. Fatty-acid-CoA thioesterase (decanoate), EC 3.1.2.2
   Decanoyl-CoA (n-C10:0CoA) + H2O → Coenzyme A + Decanoate (n-C10:0) + H+  (cytosol)
   Genes: WP_055508514.1

65. Fatty-acid-CoA ligase (dodecanoate transport via vectoral Co-A coupling)
   ATP [cytosol] + Coenzyme A [cytosol] + Dodecanoate (n-C12:0) [periplasm] + H+ [periplasm] → AMP [cytosol] + Dodecanoyl-CoA (n-C12:0CoA) [cytosol] + H+ [cytosol] + Diphosphate [cytosol]
   Genes: WP_091097412.1 or WP_091098668.1 or WP_091098947.1 or WP_091100857.1 or WP_091101529.1 or WP_091103352.1 or WP_091104258.1

66. Fatty-acid-CoA thioesterase (dodecanoate), EC 3.1.2.2
   Dodecanoyl-CoA (n-C12:0CoA) + H2O → Coenzyme A + Dodecanoate (n-C12:0) + H+  (cytosol)
   Genes: WP_055508514.1

67. Fatty-acid-CoA ligase (tetradecanoate transport via vectoral Co-A coupling)
   ATP [cytosol] + Coenzyme A [cytosol] + H+ [periplasm] + Tetradecanoate (n-C14:0) [periplasm] → AMP [cytosol] + H+ [cytosol] + Diphosphate [cytosol] + Tetradecanoyl-CoA (n-C14:0CoA) [cytosol]
   Genes: WP_091097412.1 or WP_091098668.1 or WP_091098947.1 or WP_091100857.1 or WP_091101529.1 or WP_091103352.1 or WP_091104258.1

68. Fatty-acid-CoA thioesterase (tetradecanoate), EC 3.1.2.2
   H2O + Tetradecanoyl-CoA (n-C14:0CoA) → Coenzyme A + H+ + Tetradecanoate (n-C14:0)  (cytosol)
   Genes: WP_055508514.1

69. Fatty-acid-CoA ligase (tetradecenoate transport via vectoral Co-A coupling)
   ATP [cytosol] + Coenzyme A [cytosol] + H+ [periplasm] + Tetradecenoate (n-C14:1) [periplasm] → AMP [cytosol] + H+ [cytosol] + Diphosphate [cytosol] + Tetradecenoyl-CoA (n-C14:1CoA) [cytosol]
   Genes: WP_091098668.1 or WP_091098947.1 or WP_091100857.1 or WP_091101529.1 or WP_091103352.1

70. Fatty-acid-CoA thioesterase (tetradecenoate)
   H2O + Tetradecenoyl-CoA (n-C14:1CoA) → Coenzyme A + H+ + Tetradecenoate (n-C14:1)  (cytosol)
   Genes: WP_055508514.1

71. Fatty-acid-CoA ligase (hexadecanoate transport via vectoral Co-A coupling)
   ATP [cytosol] + Coenzyme A [cytosol] + H+ [periplasm] + Hexadecanoate (n-C16:0) [periplasm] → AMP [cytosol] + H+ [cytosol] + Palmitoyl-CoA (n-C16:0CoA) [cytosol] + Diphosphate [cytosol]
   Genes: WP_091097412.1 or WP_091098668.1 or WP_091098947.1 or WP_091100857.1 or WP_091101529.1 or WP_091103352.1 or WP_091104258.1

72. Fatty-acid-CoA thioesterase (hexadecanoate), EC 3.1.2.22
   H2O + Palmitoyl-CoA (n-C16:0CoA) → Coenzyme A + H+ + Hexadecanoate (n-C16:0)  (cytosol)
   Genes: WP_055508514.1

73. Fatty-acid-CoA ligase (hexadecenoate transport via vectoral Co-A coupling)
   ATP [cytosol] + Coenzyme A [cytosol] + H+ [periplasm] + Hexadecenoate (n-C16:1) [periplasm] → AMP [cytosol] + H+ [cytosol] + Hexadecenoyl-CoA (n-C16:1CoA) [cytosol] + Diphosphate [cytosol]
   Genes: WP_091098668.1 or WP_091098947.1 or WP_091100857.1 or WP_091101529.1 or WP_091103352.1

74. Fatty-acid-CoA thioesterase (hexadecenoate)
   H2O + Hexadecenoyl-CoA (n-C16:1CoA) → Coenzyme A + H+ + Hexadecenoate (n-C16:1)  (cytosol)
   Genes: WP_055508514.1

75. Fatty-acid-CoA ligase (octadecanoate transport via vectoral Co-A coupling)
   ATP [cytosol] + Coenzyme A [cytosol] + H+ [periplasm] + Octadecanoate (n-C18:0) [periplasm] → AMP [cytosol] + H+ [cytosol] + Diphosphate [cytosol] + Stearoyl-CoA (n-C18:0CoA) [cytosol]
   Genes: WP_091098668.1 or WP_091098947.1 or WP_091100857.1 or WP_091101529.1 or WP_091103352.1

76. Fatty-acid-CoA thioesterase (octadecanoate), EC 3.1.2.2
   H2O + Stearoyl-CoA (n-C18:0CoA) → Coenzyme A + H+ + Octadecanoate (n-C18:0)  (cytosol)
   Genes: WP_055508514.1

77. Fatty-acid-CoA ligase (octadecenoate transport via vectoral Co-A coupling)
   ATP [cytosol] + Coenzyme A [cytosol] + H+ [periplasm] + Octadecenoate (n-C18:1) [periplasm] → AMP [cytosol] + H+ [cytosol] + Octadecenoyl-CoA (n-C18:1CoA) [cytosol] + Diphosphate [cytosol]
   Genes: WP_091098668.1 or WP_091098947.1 or WP_091100857.1 or WP_091101529.1 or WP_091103352.1

78. Fatty-acid-CoA thioesterase (octadecenoate)
   H2O + Octadecenoyl-CoA (n-C18:1CoA) → Coenzyme A + H+ + Octadecenoate (n-C18:1)  (cytosol)
   Genes: WP_055508514.1

79. Fatty-acid-CoA ligase (hexanoate transport via vectoral Co-A coupling)
   ATP [cytosol] + Coenzyme A [cytosol] + H+ [periplasm] + Hexanoate (n-C6:0) [periplasm] → AMP [cytosol] + H+ [cytosol] + Hexanoyl-CoA (n-C6:0CoA) [cytosol] + Diphosphate [cytosol]
   Genes: WP_091097412.1 or WP_091098668.1 or WP_091098947.1 or WP_091100857.1 or WP_091101529.1 or WP_091103352.1 or WP_091104258.1

80. Fatty-acid-CoA thioesterase (hexanoate)
   H2O + Hexanoyl-CoA (n-C6:0CoA) → Coenzyme A + H+ + Hexanoate (n-C6:0)  (cytosol)
   Genes: WP_055508514.1

81. Fatty-acid-CoA ligase (octanoate transport via vectoral Co-A coupling)
   ATP [cytosol] + Coenzyme A [cytosol] + H+ [periplasm] + Octanoate (n-C8:0) [periplasm] → AMP [cytosol] + H+ [cytosol] + Octanoyl-CoA (n-C8:0CoA) [cytosol] + Diphosphate [cytosol]
   Genes: WP_091097412.1 or WP_091098668.1 or WP_091098947.1 or WP_091100857.1 or WP_091101529.1 or WP_091103352.1 or WP_091104258.1

82. Fatty-acid-CoA thioesterase (octanoate)
   H2O + Octanoyl-CoA (n-C8:0CoA) → Coenzyme A + H+ + Octanoate (n-C8:0)  (cytosol)
   Genes: WP_055508514.1

83. Glucosamine-1-phosphate N-acetyltransferase, EC 2.3.1.157
   Acetyl-CoA + D-Glucosamine 1-phosphate → N-Acetyl-D-glucosamine 1-phosphate + Coenzyme A + H+  (cytosol)
   Genes: WP_091097789.1

84. UDP-N-acetylglucosamine diphosphorylase, EC 2.7.7.23
   N-Acetyl-D-glucosamine 1-phosphate + H+ + UTP → Diphosphate + UDP-N-acetyl-D-glucosamine  (cytosol)
   Genes: WP_091097789.1

85. UDP-N-acetylglucosamine 1-carboxyvinyltransferase, EC 2.5.1.7
   Phosphoenolpyruvate + UDP-N-acetyl-D-glucosamine → Phosphate + UDP-N-acetyl-3-O-(1-carboxyvinyl)-D-glucosamine  (cytosol)
   Genes: WP_055501730.1 or WP_055504032.1 or WP_055504472.1

86. UDP-N-acetylenolpyruvoylglucosamine reductase, EC 1.3.1.98
   H+ + Nicotinamide adenine dinucleotide phosphate - reduced + UDP-N-acetyl-3-O-(1-carboxyvinyl)-D-glucosamine → Nicotinamide adenine dinucleotide phosphate + UDP-N-acetylmuramate  (cytosol)
   Genes: WP_055505417.1

87. UDP-N-acetylmuramoyl-L-alanine synthetase, EC 6.3.2.8
   L-Alanine + ATP + UDP-N-acetylmuramate → ADP + H+ + Phosphate + UDP-N-acetylmuramoyl-L-alanine  (cytosol)
   Genes: WP_055503077.1

88. UDP-N-acetylmuramoyl-L-alanyl-D-glutamate synthetase, EC 6.3.2.9
   ATP + D-Glutamate + UDP-N-acetylmuramoyl-L-alanine → ADP + H+ + Phosphate + UDP-N-acetylmuramoyl-L-alanyl-D-glutamate  (cytosol)
   Genes: WP_055503080.1

89. UDP-N-acetylmuramoyl-L-alanyl-D-glutamyl-meso-2,6-diaminopimelate synthetase, EC 6.3.2.13
   Meso-2,6-Diaminoheptanedioate + ATP + UDP-N-acetylmuramoyl-L-alanyl-D-glutamate → ADP + H+ + Phosphate + UDP-N-acetylmuramoyl-L-alanyl-D-gamma-glutamyl-meso-2,6-diaminopimelate  (cytosol)
   Genes: WP_082535165.1 or WP_091099919.1

90. UTP-glucose-1-phosphate uridylyltransferase (irreversible), EC 2.7.7.9
   D-Glucose 1-phosphate + H+ + UTP → Diphosphate + UDPglucose  (cytosol)
   Genes: WP_055507966.1 or WP_091100628.1

91. UDPglucose 6-dehydrogenase, EC 1.1.1.22
   H2O + 2 Nicotinamide adenine dinucleotide + UDPglucose → 3 H+ + 2 Nicotinamide adenine dinucleotide - reduced + UDP-D-glucuronate  (cytosol)
   Genes: WP_082535113.1 or WP_091102054.1

92. Glutamine-fructose-6-phosphate transaminase, EC 2.6.1.16
   D-Fructose 6-phosphate + L-Glutamine → D-Glucosamine 6-phosphate + L-Glutamate  (cytosol)
   Genes: WP_055505671.1 or WP_055506677.1

93. Phosphoglucosamine mutase, EC 5.4.2.10
   D-Glucosamine 1-phosphate ⇌ D-Glucosamine 6-phosphate  (cytosol)

94. Glutamate racemase, EC 5.1.1.3
   D-Glutamate ⇌ L-Glutamate  (cytosol)
   Genes: WP_055507071.1

95. Mannose-1-phosphate guanylyltransferase (GDP), EC 2.7.7.22
   GDP + H+ + D-Mannose 1-phosphate → GDP-D-mannose + Phosphate  (cytosol)
   Genes: WP_091104066.1 or WP_091104254.1

96. GDP-mannose mannosyl hydrolase
   GDP-D-mannose + H2O → GDP + H+ + D-Mannose  (cytosol)

97. Murein D,D-carboxypeptidase (murein5p3p) (periplasm), EC 3.4.16.4
   H2O + Two linked disacharide pentapeptide and tripeptide murein units (uncrosslinked, middle of chain) → D-Alanine + Two linked disacharide tetrapeptide and tripeptide murein units (uncrosslinked, middle of chain)  (extracellular space)
   Genes: WP_091105560.1

98. Myo-inositol 1-phosphatase, EC 3.1.3.25
   H2O + 1D-myo-Inositol 1-phosphate → Myo-Inositol + Phosphate  (cytosol)
   Genes: WP_055501402.1 or WP_055503002.1 or WP_091099588.1

99. Murein polymerizing transglycosylase
   2 Undecaprenyl-diphospho-N-acetylmuramoyl-(N-acetylglucosamine)-L-ala-D-glu-meso-2,6-diaminopimeloyl-D-ala-D-ala → 2 H+ + Two linked disacharide pentapeptide murein units (uncrosslinked, middle of chain) + 2 Undecaprenyl diphosphate  (extracellular space)
   Genes: WP_091097835.1

100. Murein crosslinking transpeptidase 1A:(A2pm->D-ala) (periplasm)
   Two linked disacharide pentapeptide murein units (uncrosslinked, middle of chain) → D-Alanine + Two disacharide linked murein units, pentapeptide crosslinked tetrapeptide (A2pm->D-ala) (middle of chain)  (extracellular space)
   Genes: WP_091097835.1

101. Murein D,D-carboxypeptidase (murein5px4p) (periplasm), EC 3.4.16.4
   H2O + Two disacharide linked murein units, pentapeptide crosslinked tetrapeptide (A2pm->D-ala) (middle of chain) → D-Alanine + Two disacharide linked murein units, tetrapeptide corsslinked tetrapeptide (A2pm->D-ala) (middle of chain)  (extracellular space)
   Genes: WP_091105560.1

102. Murein crosslinking transpeptidase 1B:(A2pm->A2pm) (periplasm)
   Two linked disacharide pentapeptide murein units (uncrosslinked, middle of chain) → D-Alanyl-D-alanine + Two disacharide linked murein units, pentapeptide corsslinked tripeptide (A2pm->A2pm) (middle of chain)  (extracellular space)
   Genes: WP_091097835.1

103. Murein D,D-carboxypeptidase (murein5p5p) (periplasm), EC 3.4.16.4
   H2O + Two linked disacharide pentapeptide murein units (uncrosslinked, middle of chain) → D-Alanine + Two linked disacharide pentapeptide and tetrapeptide murein units (uncrosslinked, middle of chain)  (extracellular space)
   Genes: WP_091105560.1

104. Murein D,D-carboxypeptidase (murein5p4p) (periplasm), EC 3.4.16.4
   H2O + Two linked disacharide pentapeptide and tetrapeptide murein units (uncrosslinked, middle of chain) → D-Alanine + Two linked disacharide tetrapeptide murein units (uncrosslinked, middle of chain)  (extracellular space)
   Genes: WP_091105560.1

105. Murein polymerizing transglycosylase 2 (three linked units)
   Two linked disacharide pentapeptide murein units (uncrosslinked, middle of chain) + Undecaprenyl-diphospho-N-acetylmuramoyl-(N-acetylglucosamine)-L-ala-D-glu-meso-2,6-diaminopimeloyl-D-ala-D-ala → H+ + Three linked disacharide pentapeptide murein units (uncrosslinked, middle of chain) + Undecaprenyl diphosphate  (extracellular space)
   Genes: WP_091097835.1

106. Murein crosslinking transpeptidase 1A:(A2pm->D-ala) (periplasm)
   Three linked disacharide pentapeptide murein units (uncrosslinked, middle of chain) → 2 D-Alanine + Three disacharide linked murein units (pentapeptide crosslinked tetrapeptide (A2pm->D-ala) tetrapeptide corsslinked tetrapeptide (A2pm->D-ala)) (middle of chain)  (extracellular space)
   Genes: WP_091097835.1

107. Murein D,D-carboxypeptidase (murein5px4px4p) (periplasm), EC 3.4.16.4
   H2O + Three disacharide linked murein units (pentapeptide crosslinked tetrapeptide (A2pm->D-ala) tetrapeptide corsslinked tetrapeptide (A2pm->D-ala)) (middle of chain) → D-Alanine + Three disacharide linked murein units (tetrapeptide crosslinked tetrapeptide (A2pm->D-ala) & tetrapeptide corsslinked tetrapeptide (A2pm->D-ala)) (middle of chain)  (extracellular space)
   Genes: WP_091105560.1

108. DTDP-4-dehydrorhamnose reductase, EC 1.1.1.133
   DTDP-4-dehydro-6-deoxy-L-mannose + H+ + Nicotinamide adenine dinucleotide phosphate - reduced → DTDP-L-rhamnose + Nicotinamide adenine dinucleotide phosphate  (cytosol)
   Genes: WP_082535134.1 or WP_091103365.1

109. Undecaprenyl-diphosphatase
   H2O + Undecaprenyl diphosphate → H+ + Phosphate + Undecaprenyl phosphate  (cytosol)
   Genes: WP_055504855.1 or WP_091104747.1

Genes: WP_055510068.1, WP_055501920.1, WP_055506329.1, WP_091100954.1, WP_091102238.1, WP_091103200.1, WP_055506112.1, WP_091097480.1, WP_091102240.1, WP_055506111.1, WP_091103923.1, WP_091104592.1, WP_055506723.1, WP_055508514.1, WP_091097412.1, WP_091098668.1, WP_091098947.1, WP_091100857.1, WP_091101529.1, WP_091103352.1, WP_091104258.1, WP_091097789.1, WP_055507966.1, WP_091100628.1, WP_055505671.1, WP_055506677.1, WP_055507071.1, WP_091104066.1, WP_091104254.1, WP_091097835.1, WP_091105560.1, WP_055501402.1, WP_055503002.1, WP_091099588.1, WP_055503081.1, WP_082535134.1, WP_091103365.1, WP_082535165.1, WP_091099919.1, WP_055501730.1, WP_055504032.1, WP_055504472.1, WP_055503078.1, WP_055503080.1, WP_055503077.1, WP_055505417.1, WP_055504855.1, WP_091104747.1, WP_082535113.1, WP_091102054.1, WP_055503082.1